Organism: Chryseobacterium koreense CCUG 49689. Proteins placed by automatic annotation (unreviewed entries).

Member: dTDP-4-dehydrorhamnose 3,5-epimerase (EC 5.1.3.13). Genes: ACM44_08140 (A0A0J7IYS9)
  dTDP-4-dehydro-6-deoxy-alpha-D-glucose = dTDP-4-dehydro-beta-L-rhamnose [RHEA:16969]
Member: dTDP-4-dehydrorhamnose reductase (EC 1.1.1.133). Genes: ACM44_07675 (A0A0J7LQK5)
  dTDP-beta-L-rhamnose + NADP(+) = dTDP-4-dehydro-beta-L-rhamnose + NADPH + H(+) [RHEA:21796]

Pathway: dTDP-L-rhamnose biosynthesis (carbohydrate biosynthesis) in Chryseobacterium koreense CCUG 49689.
